Organism: Pseudarthrobacter psychrotolerans. Proteins placed by automatic annotation (unreviewed entries).

Member: phenylacetate--CoA ligase (EC 6.2.1.30). Genes: paaF (GU243_11500, A0A6P1NV83)
  2-phenylacetate + ATP + CoA = phenylacetyl-CoA + AMP + diphosphate [RHEA:20956]

Pathway: phenylacetate degradation (aromatic compound metabolism) in Pseudarthrobacter psychrotolerans.
